EMBL GEMs Sphingopyxis flava R11H: Central Metabolism
Organism: Sphingopyxis flava R11H
4 reactions and 8 genes.
The model file names no subsystems; reactions are grouped by the subsystem or pathway that their identifiers have in BiGG, VMH, KEGG or MetaCyc, so a group may be only a fragment of its pathway.

- FAD + Glycerol 3-phosphate -> Dihydroxyacetone phosphate + FADH2 in the cytosol. Glycerol-3-phosphate dehydrogenase (FAD) (EC 1.1.99.5), encoded by WP_079639569.1.
- Myo-Inositol + NAD+ -> H+ + NADH + 2-Inosose in the cytosol. Inositol 2-dehydrogenase (EC 1.1.1.18), encoded by WP_079638954.1 or WP_079640099.1.
- Acetoacetate + Succinyl-CoA -> Acetoacetyl-CoA + Succinate in the cytosol. 3-oxoacid CoA-transferase (Succinyl-CoA: acetoacetate) (EC 2.8.3.5), encoded by WP_021224277.1 or WP_021224278.1 or (WP_021224277.1 and WP_079638557.1) or (WP_079638557.1 and WP_079638559.1).
- ATP + Phosphate + Pyruvate -> AMP + H+ + Phosphoenolpyruvate + Diphosphate in the cytosol. Pyruvate,phosphate dikinase. (EC 2.7.9.1), encoded by WP_079638973.1.